Organism: Avicennia marina
Source: MapMan bin assignment (PLAZA 5.0)

Genes assigned to this bin (1):
- MSTRG.15316

MapMan bin: Photosynthesis > photophosphorylation > cytochrome b6/f complex > assembly > CCB cytochrome b6 maturation system (system IV) > assembly factor (CCB1)
Identifier: 1.1.2.9.1.1
Parent bin: Photosynthesis > photophosphorylation > cytochrome b6/f complex > assembly > CCB cytochrome b6 maturation system (system IV)
